Gudongella_oleilytica_strain_W6 (FreilichLab/Supplementary_methanogenesis): Purine metabolism
Organism: Gudongella oleilytica
49 reactions and 26 genes.
The model file names no subsystems; reactions are grouped by the subsystem or pathway that their identifiers have in BiGG, VMH, KEGG or MetaCyc, so a group may be only a fragment of its pathway.

1. Deoxyinosine:orthophosphate ribosyltransferase, EC 2.4.2.1, 2.4.2.4
   Deoxyinosine + Phosphate + H+ <=> HYXN + deoxyribose-1-phosphate  (cytosol_0)
   Genes: fig_6666666_941699_peg_39 or fig_6666666_941699_peg_411

2. IMP diphosphate phospho D ribosyltransferase, EC 2.4.2.8
   HYXN + PRPP => PPi + IMP  (cytosol_0)
   Genes: fig_6666666_941699_peg_1867 or fig_6666666_941699_peg_1420

3. IMP 1,2-hydrolase (decyclizing), EC 2.1.2.3, 3.5.4.10
   H2O + IMP <=> FAICAR  (cytosol_0)
   Genes: fig_6666666_941699_peg_525

4. 10 Formyltetrahydrofolate 5 phosphoribosyl 5 amino 4 imidazolecarboxamide formyltransferase, EC 2.1.2.3
   AICAR + 10-Formyltetrahydrofolate <=> Tetrahydrofolate + FAICAR  (cytosol_0)
   Genes: fig_6666666_941699_peg_525

5. 10 Formyltetrahydrofolate 5 phosphoribosylglycinamide formyltransferase, EC 2.1.2.2
   10-Formyltetrahydrofolate + GAR <=> Tetrahydrofolate + N-Formyl-GAR + H+  (cytosol_0)
   Genes: fig_6666666_941699_peg_524

6. 5 Phosphoribosylformylglycinamide L glutamine amido ligase ADP forming, EC 6.3.5.3
   ATP + L-Glutamine + N-Formyl-GAR + H2O => L-Glutamate + 5'-Phosphoribosylformylglycinamidine + ADP + Phosphate + H+  (cytosol_0)
   Genes: fig_6666666_941699_peg_1507 and fig_6666666_941699_peg_520

7. 2 Formamido N1 5 phosphoribosylacetamidine cyclo ligase ADP forming, EC 6.3.3.1
   ATP + 5'-Phosphoribosylformylglycinamidine <=> ADP + Phosphate + AIR + H+  (cytosol_0)
   Genes: fig_6666666_941699_peg_523

8. Reaction Added from: gene association: original name:1-(5-phospho-D-ribosyl)-5-amino-4-imidazolecarboxylate carboxy-lyase added from:Peptoniphilus_SEED_model, EC 4.1.1.21
   5'-Phosphoribosyl-4-carboxy-5-aminoimidazole + H+ <=> AIR + CO2  (cytosol_0)

9. IMP:L-aspartate ligase (GDP-forming), EC 6.3.4.4
   GTP + L-Aspartate + IMP => Adenylosuccinate + GDP + Phosphate + 2 H+  (cytosol_0)

10. N6 1 2 dicarboxyethylAMP AMP lyase fumarate forming, EC 4.3.2.2
   Adenylosuccinate => AMP + Fumarate  (cytosol_0)

11. IMP:NAD+ oxidoreductase, EC 1.1.1.205
   NAD + H2O + IMP <=> NADH + XMP + H+  (cytosol_0)
   Genes: fig_6666666_941699_peg_509

12. Xanthosine 5'-phosphate phosphohydrolase, EC 3.1.3.5
   H2O + XMP => Xanthosine + Phosphate + H+  (cytosol_0)
   Genes: fig_6666666_941699_peg_358

13. Xanthosine:orthophosphate ribosyltransferase, EC 2.4.2.-, 2.4.2.1
   Xanthosine + Phosphate + H+ <=> Ribose 1-phosphate + XAN  (cytosol_0)
   Genes: fig_6666666_941699_peg_39 or fig_6666666_941699_peg_411

14. XMP:pyrophosphate phosphoribosyltransferase, EC 2.4.2.22, 2.4.2.8
   XAN + PRPP => PPi + XMP  (cytosol_0)
   Genes: fig_6666666_941699_peg_1867 or fig_6666666_941699_peg_1420

15. Xanthosine-5'-phosphate:ammonia ligase (AMP-forming), EC 6.3.4.1, 6.3.5.2
   ATP + NH3 + XMP => PPi + AMP + GMP + H+  (cytosol_0)

16. ATP GMP phosphotransferase, EC 2.7.4.8
   ATP + GMP <=> ADP + GDP  (cytosol_0)
   Genes: fig_6666666_941699_peg_683 or fig_6666666_941699_peg_1089

17. Guanosine 5'-monophosphate phosphohydrolase, EC 3.1.3.5
   H2O + GMP => Guanosine + Phosphate + H+  (cytosol_0)
   Genes: fig_6666666_941699_peg_358

18. guanosine phosphate alpha D ribosyltransferase, EC 2.4.2.1, 2.4.2.15
   Guanosine + Phosphate + H+ <=> Ribose 1-phosphate + Guanine  (cytosol_0)
   Genes: fig_6666666_941699_peg_39 or fig_6666666_941699_peg_411

19. Guanine aminohydrolase, EC 3.5.4.3
   H2O + Guanine + H+ => XAN + NH3  (cytosol_0)
   Genes: fig_6666666_941699_peg_741

20. GMP diphosphate 5 phospho alpha D ribosyltransferase, EC 2.4.2.22, 2.4.2.7, 2.4.2.8
   PRPP + Guanine => PPi + GMP  (cytosol_0)
   Genes: fig_6666666_941699_peg_1867 or fig_6666666_941699_peg_1420

21. Deoxyguanosine:orthophosphate ribosyltransferase, EC 2.4.2.1, 2.4.2.4
   Deoxyguanosine + Phosphate + H+ <=> deoxyribose-1-phosphate + Guanine  (cytosol_0)
   Genes: fig_6666666_941699_peg_39 or fig_6666666_941699_peg_411

22. Deoxyadenosine:orthophosphate ribosyltransferase, EC 2.4.2.1
   Deoxyadenosine + Phosphate + H+ <=> Adenine + deoxyribose-1-phosphate  (cytosol_0)
   Genes: fig_6666666_941699_peg_39 or fig_6666666_941699_peg_411

23. Adenosine phosphate alpha D ribosyltransferase, EC 2.4.2.1
   Adenosine + Phosphate + H+ <=> Ribose 1-phosphate + Adenine  (cytosol_0)
   Genes: fig_6666666_941699_peg_39 or fig_6666666_941699_peg_411

24. AMP diphosphate phospho D ribosyltransferase, EC 2.4.2.7, 2.4.2.8
   Adenine + PRPP => PPi + AMP  (cytosol_0)
   Genes: fig_6666666_941699_peg_1924

25. urate 3 ribonucleoside phosphate D ribosyltransferase, EC 2.4.2.16
   Urate-3-ribonucleoside + Phosphate + H+ <=> Ribose 1-phosphate + Urate  (cytosol_0)
   Genes: fig_6666666_941699_peg_1202

26. inosine phosphate alpha D ribosyltransferase, EC 2.4.2.1, 2.4.2.15
   Phosphate + Inosine + H+ <=> HYXN + Ribose 1-phosphate  (cytosol_0)
   Genes: fig_6666666_941699_peg_39 or fig_6666666_941699_peg_411

27. Inosine 5'-monophosphate phosphohydrolase, EC 3.1.3.5, 3.1.3.99
   H2O + IMP => Phosphate + Inosine + H+  (cytosol_0)
   Genes: fig_6666666_941699_peg_358

28. 2'-Deoxyguanosine 5'-monophosphate phosphohydrolase, EC 3.1.3.5
   H2O + dGMP => Deoxyguanosine + Phosphate + H+  (cytosol_0)
   Genes: fig_6666666_941699_peg_358

29. dGTP triphosphohydrolase, EC 3.1.5.1
   Deoxyguanosine + Triphosphate + H+ => dGTP + H2O  (cytosol_0)

30. ATP dGDP phosphotransferase, EC 2.7.4.6
   ATP + dGDP <=> dGTP + ADP  (cytosol_0)
   Genes: fig_6666666_941699_peg_1915

31. 1 5 Phosphoribosyl 5 amino 4 carboxyimidazole L aspartate ligase ADP forming, EC 6.3.2.6
   ATP + 5'-Phosphoribosyl-4-carboxy-5-aminoimidazole + L-Aspartate => ADP + SAICAR + Phosphate + 2 H+  (cytosol_0)
   Genes: fig_6666666_941699_peg_519 or fig_6666666_941699_peg_523

32. 1 5 Phosphoribosyl 5 amino 4 N succinocarboxamide imidazole AMP lyase, EC 4.3.2.2
   SAICAR => AICAR + Fumarate  (cytosol_0)

33. Adenosine 5'-monophosphate phosphohydrolase, EC 3.1.3.5
   AMP + H2O => Adenosine + Phosphate + H+  (cytosol_0)
   Genes: fig_6666666_941699_peg_358

34. ATP:adenosine 5'-phosphotransferase, EC 2.7.1.20, 2.7.1.74
   ATP + Adenosine <=> AMP + ADP  (cytosol_0)
   Genes: fig_6666666_941699_peg_1373

35. ATP IDP phosphotransferase, EC 2.7.4.6
   ATP + IDP <=> ADP + ITP  (cytosol_0)
   Genes: fig_6666666_941699_peg_1915

36. 5-Hydroxyisourate amidohydrolase, EC 3.5.2.17
   5-Hydroxyisourate + H2O => 5-Hydroxy-2-oxo-4-ureido-2,5-dihydro-1H-imidazole-5-carboxylate + H+  (cytosol_0)
   Genes: fig_6666666_941699_peg_779

37. rxn04457
   5-Hydroxy-2-oxo-4-ureido-2,5-dihydro-1H-imidazole-5-carboxylate + H+ => (R)-Allantoin + CO2  (cytosol_0)

38. ATP:(d)GMP phosphotransferase, EC 2.7.4.12, 2.7.4.8
   ATP + dGMP <=> dGDP + ADP  (cytosol_0)
   Genes: fig_6666666_941699_peg_683 or fig_6666666_941699_peg_1089

39. guanosine 3 5 bisdiphosphate 3 diphosphohydrolase, EC 3.1.7.2
   Guanosine 3',5'-bis(diphosphate) + H2O => PPi + GDP  (cytosol_0)
   Genes: fig_6666666_941699_peg_1062

40. 2'-Deoxyadenosine 5'-monophosphate phosphohydrolase, EC 3.1.3.5
   dAMP + H2O <=> Deoxyadenosine + Phosphate + H+  (cytosol_0)
   Genes: fig_6666666_941699_peg_358

41. ATP:AMP phosphotransferase, EC 2.7.4.3
   ATP + AMP <=> 2 ADP  (cytosol_0)
   Genes: fig_6666666_941699_peg_1757

42. ADPribose ribophosphohydrolase, EC 3.6.1.-, 3.6.1.13, 3.6.1.21
   H2O + ADPribose => ribose-5-phosphate + AMP  (cytosol_0)
   Genes: fig_6666666_941699_peg_1204

43. ATP diphosphate lyase cyclizing 3 5 cyclic AMP forming, EC 4.6.1.1
   ATP => PPi + cAMP  (cytosol_0)
   Genes: fig_6666666_941699_peg_2129

44. ATP dAMP phosphotransferase, EC 2.7.4.11, 2.7.4.3
   ATP + dAMP <=> dADP + ADP  (cytosol_0)
   Genes: fig_6666666_941699_peg_1757

45. ATP dADP phosphotransferase, EC 2.7.4.6
   ATP + dADP <=> dATP + ADP  (cytosol_0)
   Genes: fig_6666666_941699_peg_1915

46. ATP GDP phosphotransferase, EC 2.7.4.6
   ATP + GDP <=> ADP + GTP  (cytosol_0)
   Genes: fig_6666666_941699_peg_1915

47. ATP GTP 3 diphosphotransferase, EC 2.7.6.5
   ATP + GTP <=> AMP + Guanosine 5'-triphosphate,3'-diphosphate  (cytosol_0)
   Genes: fig_6666666_941699_peg_1062

48. 5 phosphoribosylamine diphosphate phospho alpha D ribosyltransferase glutamate amidating, EC 2.4.2.14
   L-Glutamine + H2O + PRPP => PPi + L-Glutamate + 5-Phosphoribosylamine  (cytosol_0)
   Genes: fig_6666666_941699_peg_522

49. 5-Phospho-D-ribosylamine:glycine ligase (ADP-forming), EC 6.3.4.13
   ATP + Glycine + 5-Phosphoribosylamine => ADP + Phosphate + GAR + H+  (cytosol_0)
   Genes: fig_6666666_941699_peg_526

Genes: fig_6666666_941699_peg_525, fig_6666666_941699_peg_39, fig_6666666_941699_peg_411, fig_6666666_941699_peg_358, fig_6666666_941699_peg_519, fig_6666666_941699_peg_523, fig_6666666_941699_peg_1915, fig_6666666_941699_peg_526, fig_6666666_941699_peg_779, fig_6666666_941699_peg_683, fig_6666666_941699_peg_1089, fig_6666666_941699_peg_1867, fig_6666666_941699_peg_1420, fig_6666666_941699_peg_524, fig_6666666_941699_peg_741, fig_6666666_941699_peg_1062, fig_6666666_941699_peg_1757, fig_6666666_941699_peg_1373, fig_6666666_941699_peg_509, fig_6666666_941699_peg_1204, fig_6666666_941699_peg_2129, fig_6666666_941699_peg_1202, fig_6666666_941699_peg_522, fig_6666666_941699_peg_1507, fig_6666666_941699_peg_520, fig_6666666_941699_peg_1924